A KEGG organism pathway
Organism: Drosophila yakuba (Eukaryotes > Animals > Insects > Diptera)
Derived from the reference map by orthology, which does not show that the pathway is active here.

Interactions and regulation (reference wiring, genes placed by orthology)
  Key: -> activation, -| inhibition, => induced expression, =| repressed expression, --- binding, -+- dissociation, ..> indirect effect, -/- lost interaction, ... state change.
  Dyak_GE14184 [RAD50] --- Dyak_GE18523 [MRE11]
  Dyak_GE14184 [RAD50] is linked to Dyak_GE21214 [NBN] (relation type not given)

Genes
  Dyak_GE10090: uncharacterized protein [K10901; EC 5.6.2.4]
  Dyak_GE10818: uncharacterized protein [K22804]
  Dyak_GE11154: uncharacterized protein [K10896]
  Dyak_GE12396: uncharacterized protein [K11267]
  Dyak_GE12717: uncharacterized protein [K10746; EC 3.1.-.-]
  Dyak_GE12755: uncharacterized protein, isoform A [K02216; EC 2.7.11.1]
  Dyak_GE12838: uncharacterized protein [K10882; EC 3.1.22.-]
  Dyak_GE12920: uncharacterized protein [K11275]
  Dyak_GE13014: uncharacterized protein [K10739]
  Dyak_GE13263: uncharacterized protein [K03165; EC 5.6.2.1]
  Dyak_GE13292: uncharacterized protein, isoform B [K06641; EC 2.7.11.1]
  Dyak_GE14184: uncharacterized protein [K10866; EC 3.6.-.-]
  Dyak_GE14384: uncharacterized protein [K10881]
  Dyak_GE14472: uncharacterized protein [K11275]
  Dyak_GE14473: uncharacterized protein [K11275]
  Dyak_GE14574: uncharacterized protein [K11251]
  Dyak_GE14578: uncharacterized protein [K11251]
  Dyak_GE14640: uncharacterized protein [K11275]
  Dyak_GE14865: uncharacterized protein [K15255; EC 5.6.2.3]
  Dyak_GE14905: uncharacterized protein [K22766; EC 5.6.2.-]
  Dyak_GE14944: uncharacterized protein [K15078; EC 3.6.1.-]
  Dyak_GE14966: uncharacterized protein [K10875; EC 5.6.2.-]
  Dyak_GE15082: uncharacterized protein [K02830; EC 3.1.11.2]
  Dyak_GE15127: uncharacterized protein [K11251]
  Dyak_GE15142: uncharacterized protein [K11251]
  Dyak_GE15143: uncharacterized protein [K11275]
  Dyak_cerv (Dyak_GE16038): cervantes [K22756; EC 2.3.2.-]
  Dyak_Mcm3 (Dyak_GE16395): minichromosome maintenance 3 [K02541; EC 5.6.2.3]
  Dyak_GE16425: uncharacterized protein [K11136; EC 5.6.2.3]
  Dyak_GE16470: uncharacterized protein [K03165; EC 5.6.2.1]
  Dyak_GE16651: uncharacterized protein [K08991; EC 3.1.22.-]
  Dyak_GE16763: uncharacterized protein [K02542; EC 5.6.2.3]
  Dyak_GE17103: uncharacterized protein [K10728]
  Dyak_GE17114: uncharacterized protein [K10580; EC 2.3.2.23]
  Dyak_GE17270: uncharacterized protein [K06640; EC 2.7.11.1]
  Dyak_GE17609: uncharacterized protein [K10740]
  Dyak_GE17824: uncharacterized protein [K10742; EC 5.6.2.3, 3.1.-.-]
  Dyak_GE17877: uncharacterized protein [K10595; EC 2.3.2.26]
  Dyak_GE18416: uncharacterized protein [K22817; EC 2.3.2.27]
  Dyak_GE18462: uncharacterized protein [K22825]
  Dyak_GE18523: uncharacterized protein, isoform A [K10865]
  Dyak_GE19183: uncharacterized protein [K08734]
  Dyak_GE19263: uncharacterized protein [K10871]
  Dyak_GE19412: uncharacterized protein [K03504]
  Dyak_GE19773: uncharacterized protein [K22803]
  Dyak_GE19856: uncharacterized protein [K08737]
  Dyak_GE20014: uncharacterized protein [K10902; EC 5.6.2.4]
  Dyak_Uev1A (Dyak_GE20564): Uev1A [K10704]
  Dyak_GE20569: uncharacterized protein [K15338; EC 3.1.-.-]
  Dyak_GE20787: uncharacterized protein [K02210; EC 5.6.2.3]
  Dyak_GE21185: uncharacterized protein [K02328]
  Dyak_GE21214: uncharacterized protein [K10867]
  Dyak_GE21607
  Dyak_GE22551: uncharacterized protein [K10994; EC 3.1.11.2]
  Dyak_GE23127: uncharacterized protein [K02327; EC 2.7.7.7]
  Dyak_GE23268: uncharacterized protein [K22803]
  Dyak_GE23317: uncharacterized protein, isoform A [K00962; EC 2.7.7.8]
  Dyak_GE23416: uncharacterized protein [K04482]
  Dyak_GE23696: uncharacterized protein [K11251]
  Dyak_GE23723: uncharacterized protein [K10870]
  Dyak_GE23926: uncharacterized protein [K02212; EC 5.6.2.3]
  Dyak_GE24233: uncharacterized protein [K10880]
  Dyak_GE24866: uncharacterized protein [K07466]
  Dyak_GE24917: uncharacterized protein [K10580; EC 2.3.2.23]
  Dyak_GE25328: uncharacterized protein, isoform B [K10903]
  Dyak_GE25427: uncharacterized protein [K15078; EC 3.6.1.-]
  Dyak_cdc2c (Dyak_GE25682): cdc2c, isoform B [K02206; EC 2.7.11.22]
  Dyak_GE25739: uncharacterized protein [K10896]
  Dyak_GE25809: uncharacterized protein [K22823]
  Dyak_MAGE (Dyak_GE25812): MAGE [K22823]
  Dyak_GE25859: uncharacterized protein [K02540; EC 5.6.2.3]
  Dyak_GE26009: uncharacterized protein [K02087; EC 2.7.11.22, 2.7.11.23]
  Dyak_GE26049: uncharacterized protein [K02209; EC 5.6.2.3]
  Dyak_GE26330: uncharacterized protein [K03111]
  Dyak_GE26335: uncharacterized protein [K22756; EC 2.3.2.-]
  Dyak_GE26399: uncharacterized protein [K04728; EC 2.7.11.1]
  Dyak_GE26434: uncharacterized protein [K06662]
  Dyak_GE27708: uncharacterized protein [K10730; EC 5.6.2.4]
  Dyak_GE27890: uncharacterized protein [K11275]
  Dyak_GE28241: uncharacterized protein [K11251]
  Dyak_GE28295: uncharacterized protein [K11275]
  Dyak_GE28381: uncharacterized protein [K02327; EC 2.7.7.7]
  Dyak_GE28650: uncharacterized protein [K11251]
  Dyak_GE28658: uncharacterized protein [K11275]
  Dyak_GE28718: uncharacterized protein [K11275]
  Dyak_GE28747: uncharacterized protein [K11275]

Name of this pathway: Homologous recombination - Drosophila yakuba
KEGG pathway dya03440
Class: Genetic Information Processing > Replication and repair
